# Cell wall organisation > cellulose > cellulose synthase complex (CSC) > microtubule-dependent CSC insertion > regulatory protein (CMU)

Organism: Erigeron canadensis
Source: MapMan bin assignment (PLAZA 5.0)

Genes assigned to this bin (6):
- ECA232G1968
- ECA232G3816
- ECA238G3827
- ECA246G1079
- ECA246G4727
- ECA246G4904

Identifier: 21.1.1.4.3
Parent bin: Cell wall organisation > cellulose > cellulose synthase complex (CSC) > microtubule-dependent CSC insertion
